Organism: Loxodonta africana. Proteins placed by automatic annotation (unreviewed entries).

Member: cytochrome-c oxidase (EC 7.1.1.9). Genes: COI (G0XMZ7)
  4 Fe(II)-[cytochrome c] + O2 + 8 H(+)(in) = 4 Fe(III)-[cytochrome c] + 2 H2O + 4 H(+)(out) [RHEA:11436]
Other members. Genes: ENSLAFG00000006266.2 (G3SXV3), ENSLAFG00000006388.2 (G3SY32), ENSLAFG00000008919.2 (G3T2S2), ENSLAFG00000009333.2 (G3T3I7), LOC100673278 (G3T3Q3), LOC100665257 (G3T786), LOC100663363 (G3T8F2), LOC100655578 (G3TCE2), LOC111749980 (G3TJ01), ENSLAFG00000031541.1 (G3U5G5), LOC100658215 (G5E773)

Pathway: oxidative phosphorylation (energy metabolism) in Loxodonta africana.
